A KEGG organism pathway
Organism: Pseudoalteromonas issachenkonii (Prokaryotes > Bacteria > other Gammaproteobacteria > Pseudoalteromonas)
The steps and any description are KEGG's general ones. This genome's genes are matched to them by orthology.
Only part of this genome's gene assignments is listed here.

## Genes
* PI2015_1344: membrane protein [K03217]

The pathway described above: Protein export - Pseudoalteromonas issachenkonii
KEGG pathway pia03060
Class: Genetic Information Processing > Folding, sorting and degradation

The protein export is the active transport of proteins from the cytoplasm to the exterior of the cell, or to the periplasmic compartment in Gram-negative bacteria. The sec dependent pathway is the general protein export system that transports newly synthesized proteins into or across the cell membrane. The translocation channel is formed from a conserved trimeric membrane protein complex, called the Sec61/SecY complex. The twin-arginine translocation (Tat) pathway is another protein transport system that transports folded proteins in bacteria, archaea, and chloroplasts. Many Tat systems comprise three functionally different membrane proteins, TatA, TatB, and TatC, but TatA and TatE seem to have overlapping functions, with TatA having by far the more important role.
